adenine and adenosine salvage VI

Organism: Oryza nivara
Source: OnivaraCyc enzyme list, placed on PMN pathways by enzyme name (computationally predicted pathway/genome database)

Identifier: PWY-6619
Pathway class: Adenine and Adenosine Salvage
Evidence in the reference record: computational

Summary (from the reference record of this pathway):
Adenosine nucleotides can be synthesized de novo. In that route AMP (AMP) is synthesized via inosine-5'-phosphate (IMP) and adenylo-succinate, which is converted to AMP by the action of adenylosuccinate lyase (see adenosine nucleotides de novo biosynthesis). Note that the free base adenine or the ribonucleoside adenosine are not produced via the de novo pathway. Many organisms can also recycle adenosine nucleotides by a combination of degradation and salvage pathways. The degradation pathways are responsible for the conversion of the nucleotides to the nucleoside (adenosine) and free base form (adenine), and further degradation to compounds that can be catabolized to basic building blocks (for example, see adenosine nucleotides degradation II). However, both adenosine and adenine can be salvaged by certain enzymes, and be converted back to nucleotide form. The enzyme adenosine kinase (EC 2.7.1.20) can phosphorylate adenosine directly to the mono-nucleotide AMP. The enzyme has been described in bacteria, yeast, plants and animals [PMID 5092557, 8577746, 11115893, 16511094, 17869216, 19329636]. Other routes from adenosine to AMP involve two steps, and are described in adenine and adenosine salvage I and adenine and adenosine salvage II. Either of these routes enables the organism to salvage the degradation products of adenosine nucleotides, and recycle them back to nucleotide form.

Reaction steps:
1. adenosine + ATP => H+ + AMP + ADP (EC 2.7.1.20; ADENOSINE-KINASE-RXN)
   enzyme: adenosine kinase, encoded by ONIVA02G27010, ONIVA10G21860, ONIVA04G17210

Genes (3): ONIVA02G27010, ONIVA10G21860, ONIVA04G17210
